MapMan bin: Protein modification > ADP-ribosylation > poly(ADP-ribose) glycohydrolase (PARG)
Species: Eragrostis curvula
Database: MapMan bin assignment (PLAZA 5.0)
Identifier: 18.5.2
Parent bin: Protein modification > ADP-ribosylation

Genes assigned to this bin (1):
- EJB05_03529
